RPS14
Organism: Homo sapiens
Evidence: text mining, prediction, high-throughput screens or automatic expansion of pathway diagrams; not curated as such by hand
Identifier: P62263
Protein name: Small ribosomal subunit protein uS11

Text-mined or predicted regulation:
- THRB (Thyroid hormone receptor beta) induces transcription of RPS14 [ExTRI; PMID 8663275, 9346922]
- MYC (Myc proto-oncogene protein) induces transcription of RPS14 [ExTRI; PMID 23775087]
- NR2F1 (COUP transcription factor 1) induces transcription of RPS14 [ExTRI; PMID 11485565]
- THRA (Thyroid hormone receptor alpha) induces transcription of RPS14 [ExTRI; PMID 8319560]
- Transcription factors without a cited paper, each regulates transcription of RPS14: ATF2, PAX6, SMAD5, ZNF165 [ReMap, DoRothEA confidence D]; CTCF [ENCODE-proximal, PAZAR, DoRothEA confidence D]; ETS1, FOXP1, HNF4A, MITF, STAT1, ZNF263 [PAZAR, DoRothEA confidence D]